KBase model GCF_000222305.1: Nicotinate and nicotinamide metabolism
Organism: Borreliella bissettiae DN127
9 reactions and 5 genes.
The model file names no subsystems; reactions are grouped by the subsystem or pathway that their identifiers have in BiGG, VMH, KEGG or MetaCyc, so a group may be only a fragment of its pathway.

reaction | equation | compartment | EC | gene rule | PMID
rxn00938_c0: Nicotinamide amidohydrolase | H2O + Nicotinamide => NH3 + Niacin | cytosol | 3.5.1.19, 3.5.1.4 | BBIDN127_RS06295 | -
rxn01265_c0: Nicotinate D-ribonucleotide:diphosphate phosphoribosyltransferase | PPi + Nicotinate ribonucleotide <=> PRPP + Niacin | cytosol | 2.4.2.11 | BBIDN127_RS03175 | -
rxn02402_c0: Nicotinate-nucleotide:pyrophosphate phosphoribosyltransferase (carboxylating) | H+ + PRPP + Quinolinate => CO2 + PPi + Nicotinate ribonucleotide | cytosol | 2.4.2.19 | - | -
rxn02155_c0: ATP:nicotinamide-nucleotide adenylyltransferase | ATP + Nicotinate ribonucleotide <=> PPi + Deamido-NAD | cytosol | 2.7.7.1, 2.7.7.18 | BBIDN127_RS03915 | -
rxn00190_c0: Deamido-NAD+:L-glutamine amido-ligase (AMP-forming) | H2O + ATP + L-Glutamine + Deamido-NAD => NAD + PPi + AMP + L-Glutamate + 2 H+ | cytosol | 6.3.5.1 | BBIDN127_RS02580 | -
rxn00138_c0: deamido-NAD+:ammonia ligase (AMP-forming) | ATP + NH3 + Deamido-NAD => NAD + PPi + AMP + 2 H+ | cytosol | 6.3.1.5, 6.3.5.1 | BBIDN127_RS02580 | -
rxn00077_c0: ATP:NAD+ 2'-phosphotransferase | ATP + NAD <=> NADP + ADP + H+ | cytosol | 2.7.1.23 | BBIDN127_RS01530 | -
rxn00338_c0: L-aspartate:oxygen oxidoreductase | O2 + L-Aspartate => H2O2 + H+ + Iminoaspartate | cytosol | 1.4.3.16 | - | -
rxn02988_c0: glycerone phosphate:iminosuccinate alkyltransferase (cyclizing) | Glycerone-phosphate + Iminoaspartate => 2 H2O + Phosphate + Quinolinate | cytosol | 2.5.1.72 | - | -

Genes: BBIDN127_RS02580, BBIDN127_RS06295, BBIDN127_RS03915, BBIDN127_RS03175, BBIDN127_RS01530